Chlorocyclohexane and chlorobenzene degradation in Eikenella halliae
Subsystem of 1795832.3 (emmamglass/ProbioticsAndWomensHealth), a genome-scale metabolic model of Eikenella halliae. It holds 9 reactions and 2 genes.
The model file names no subsystems; reactions are grouped by the subsystem or pathway that their identifiers have in BiGG, VMH, KEGG or MetaCyc, so a group may be only a fragment of its pathway.
The model names genes by KEGG entries, such as say:TPY_0500. These are probably homologs, not this organism's own genes.

1. 1,3,4,6-Tetrachloro-1,4-cyclohexadiene chlorohydrolase, EC 3.8.1.5
   1,3,4,6-Tetrachloro-1,4-cyclohexadiene + H2O ⇌ H+ + Cl- + 2,4,5-Trichloro-2,5-cyclohexadiene-1-ol  (cytosol)
   Genes: say:TPY_0500

2. LINB2-RXN, EC 3.8.1.5
   2,4,5-Trichloro-2,5-cyclohexadiene-1-ol + H2O ⇌ 2,5-Dichloro-2,5-cyclohexadiene-1,4-diol + H+ + Cl-  (cytosol)
   Genes: say:TPY_0500

3. beta-hexachlorocyclohexane halidohydrolase, EC 3.8.1.5
   beta-BHC + H2O ⇌ beta-2,3,4,5,6-Pentachlorocyclohexanol + H+ + Cl-  (cytosol)
   Genes: say:TPY_0500

4. beta-2,3,4,5,6-Pentachlorocyclohexanol halidohydrolase, EC 3.8.1.5
   H2O + beta-2,3,4,5,6-Pentachlorocyclohexanol ⇌ beta-2,3,5,6-Tetrachloro-1,4-cyclohexanediol + H+ + Cl-  (cytosol)
   Genes: say:TPY_0500

5. 4-carboxymethylenebut-2-en-4-olide lactonohydrolase, EC 3.1.1.45
   trans-4-Carboxymethylenebut-2-en-4-olide + H2O ⇌ Maleylacetate + H+  (cytosol)
   Genes: llu:AKJ09_01258

6. 4-Carboxymethylenebut-2-en-4-olide lactonohydrolase, EC 3.1.1.45
   4-Carboxymethylenebut-2-en-4-olide + H2O ⇌ H+ + Maleylacetate  (cytosol)
   Genes: llu:AKJ09_01258

7. 4-carboxymethylenebut-2-en-4-olide lactonohydrolase, EC 3.1.1.45
   2,5-Dichloro-carboxymethylenebut-2-en-4-olide + H2O → 2,5-Dichloro-4-oxohex-2-enedioate + H+  (cytosol)
   Genes: llu:AKJ09_01258

8. 2,3,5-trichlorodienelactone lactonohydrolase, EC 3.1.1.45
   2,3,5-Trichlorodienelactone + H2O → 2,3,5-Trichloromaleylacetate + H+  (cytosol)
   Genes: llu:AKJ09_01258

9. Protoanemonin lactonohydrolase, EC 3.1.1.45
   Protoanemonin + H2O ⇌ cis-Acetylacrylate + H+  (cytosol)
   Genes: llu:AKJ09_01258